(R)-pantothenate biosynthesis in Ferrimonas aestuarii

Class: Cofactor biosynthesis. Proteins placed by automatic annotation (unreviewed entries).

Sub-pathway: (R)-pantoate from 3-methyl-2-oxobutanoate
Step 1 of 2: 3-methyl-2-oxobutanoate hydroxymethyltransferase (EC 2.1.2.11). Genes: panB (FCL42_06190, A0A4U1BT49)
  (6R)-5,10-methylene-5,6,7,8-tetrahydrofolate + 3-methyl-2-oxobutanoate + H2O = 2-dehydropantoate + (6S)-5,6,7,8-tetrahydrofolate [RHEA:11824]
Step 2 of 2: 2-dehydropantoate 2-reductase (EC 1.1.1.169). Genes: FCL42_18655 (A0A4V5NVJ4)
  (R)-pantoate + NADP(+) = 2-dehydropantoate + NADPH + H(+) [RHEA:16233]

Sub-pathway: beta-alanine from L-aspartate
Step 1 of 1: aspartate 1-decarboxylase (EC 4.1.1.11). Genes: panD (FCL42_06200, A0A4U1BQV6)
  L-aspartate + H(+) = beta-alanine + CO2 [RHEA:19497]

Sub-pathway: (R)-pantothenate from (R)-pantoate and beta-alanine
Step 1 of 1: pantoate--beta-alanine ligase (AMP-forming) (EC 6.3.2.1). Genes: panC (FCL42_06195, A0A4U1BV78)
  (R)-pantoate + beta-alanine + ATP = (R)-pantothenate + AMP + diphosphate + H(+) [RHEA:10912]
